MapMan bin: Phytohormone action > abscisic acid > conjugation and degradation
Species: Oryza alta
Database: MapMan bin assignment (PLAZA 5.0)
Identifier: 11.1.3
Parent bin: Phytohormone action > abscisic acid
Child terms with annotated genes: Phytohormone action > abscisic acid > conjugation and degradation > abscisic acid hydroxylase (4)

Phytohormone action > abscisic acid > conjugation and degradation > abscisic acid hydroxylase (4):
- GWHGAZTO051754
- GWHGAZTO071948
- GWHGAZTO020315
- GWHGAZTO095563
